Pyridoxal phosphate biosynthesis in Symmachiella dynata Mal52

Genome GCF_007747995.1 (Planctomycetota); 4 of 8 orthologous groups present.

- PdxB, 4-phosphoerythronate dehydrogenase (COG1052; EC 1.1.1.290): Mal52_RS05695 (WP_197534681.1, 332 aa), Mal52_RS11670 (WP_145376250.1, 314 aa)
- dxs, Deoxyxylulose-5-phosphate synthase (COG1154; EC 2.2.1.7): Mal52_RS18815 (WP_145377924.1, 641 aa)
- pdxA, 4-hydroxy-L-threonine phosphate dehydrogenase PdxA (COG1995; EC 1.1.1.262): Mal52_RS10110 (WP_145375868.1, 341 aa)
- pdxJ, Pyridoxine 5'-phosphate synthase PdxJ (COG0854; EC 2.6.99.2): Mal52_RS00985 (WP_145373748.1, 238 aa)
Not found in this genome: pdxK (COG2240), pdxH (COG0259), SNZ1 (COG0214), SNZ2 (COG0311)
